A KEGG organism pathway
Organism: Subtercola sp. PAMC28395 (Prokaryotes > Bacteria > Actinomycetota > Subtercola)
Genes are placed on KEGG's reference pathway by orthology. The organism may not use every step.

Reaction sequence 1
1) L-Aspartate => 4-Phospho-L-aspartate. ATP + L-Aspartate <=> ADP + 4-Phospho-L-aspartate (R00480, EC 2.7.2.4). Catalysed by aspartate kinase: KPL76_05695.
2) 4-Phospho-L-aspartate => L-Aspartate 4-semialdehyde. L-Aspartate 4-semialdehyde + Orthophosphate + NADP+ <=> 4-Phospho-L-aspartate + NADPH + H+ (R02291, EC 1.2.1.11). Catalysed by aspartate-semialdehyde dehydrogenase: KPL76_05705.
3) L-Aspartate 4-semialdehyde <=> L-Homoserine. L-Homoserine + NAD+ <=> L-Aspartate 4-semialdehyde + NADH + H+ (R01773, EC 1.1.1.3). Catalysed by homoserine dehydrogenase: KPL76_12775. Alternatively: L-Homoserine + NADP+ <=> L-Aspartate 4-semialdehyde + NADPH + H+ (R01775, EC 1.1.1.3). Catalysed by homoserine dehydrogenase: KPL76_12775.
4) L-Homoserine => O-Phospho-L-homoserine. ATP + L-Homoserine <=> ADP + O-Phospho-L-homoserine (R01771, EC 2.7.1.39). Catalysed by homoserine kinase: KPL76_12765.
5) O-Phospho-L-homoserine => L-Threonine. O-Phospho-L-homoserine + H2O <=> L-Threonine + Orthophosphate (R01466, EC 4.2.3.1). Catalysed by threonine synthase: KPL76_12770.

Reaction sequence 2
1) 3-Phospho-D-glycerate <=> 3-Phosphonooxypyruvate. 3-Phospho-D-glycerate + NAD+ <=> 3-Phosphonooxypyruvate + NADH + H+ (R01513, EC 1.1.1.95). Catalysed by D-3-phosphoglycerate dehydrogenase / 2-oxoglutarate reductase: serA (KPL76_07030).
2) 3-Phosphonooxypyruvate <=> O-Phospho-L-serine. O-Phospho-L-serine + 2-Oxoglutarate <=> 3-Phosphonooxypyruvate + L-Glutamate (R04173, EC 2.6.1.52). Catalysed by phosphoserine aminotransferase: KPL76_00150.
3) O-Phospho-L-serine => L-Serine. O-Phospho-L-serine + H2O <=> L-Serine + Orthophosphate (R00582, EC 3.1.3.3). Catalysed by phosphoserine phosphatase: serB (KPL76_11045).

Reaction sequence 3
1) Glycine + Lipoylprotein <=> [Protein]-S8-aminomethyldihydrolipoyllysine + CO2 (R03425, EC 1.4.4.2). Catalysed by glycine cleavage system P protein (glycine dehydrogenase): gcvP (KPL76_13625).
2) [Protein]-S8-aminomethyldihydrolipoyllysine + Tetrahydrofolate <=> Dihydrolipoylprotein + 5,10-Methylenetetrahydrofolate + Ammonia (R04125, EC 2.1.2.10). Catalysed by glycine cleavage system T protein (aminomethyltransferase): gcvT (KPL76_13635).
3) Dihydrolipoylprotein => Lipoylprotein. Dihydrolipoylprotein + NAD+ <=> Lipoylprotein + NADH + H+ (R03815, EC 1.8.1.4). Catalysed by dihydrolipoyl dehydrogenase: lpdA (KPL76_11950), lpdA (KPL76_13940).
4) From the substrate of step 2: Glycine + Tetrahydrofolate => Ammonia + 5,10-Methylenetetrahydrofolate. Glycine + Tetrahydrofolate + NAD+ <=> 5,10-Methylenetetrahydrofolate + Ammonia + CO2 + NADH + H+ (R01221, EC 1.4.1.27). Catalysed by glycine cleavage system P protein (glycine dehydrogenase): gcvP; dihydrolipoyl dehydrogenase: lpdA; glycine cleavage system T protein (aminomethyltransferase): gcvT; glycine cleavage system H protein: gcvH (KPL76_13630).

Further reactions
* Glycine <=> L-Serine. 5,10-Methylenetetrahydrofolate + Glycine + H2O <=> Tetrahydrofolate + L-Serine (R00945, EC 2.1.2.1). Catalysed by glycine hydroxymethyltransferase: KPL76_00520.
* L-Serine => Pyruvate. L-Serine <=> Pyruvate + Ammonia (R00220, EC 4.3.1.17, 4.3.1.19). Catalysed by L-serine dehydratase: KPL76_14355; threonine dehydratase: KPL76_13835.
* L-Serine + L-Homocysteine => L-Cystathionine. L-Serine + L-Homocysteine <=> L-Cystathionine + H2O (R01290, EC 4.2.1.22). Catalysed by cystathionine beta-synthase: KPL76_02310.
* L-Threonine <=> Glycine. L-Threonine <=> Glycine + Acetaldehyde (R00751, EC 4.1.2.48). Catalysed by threonine aldolase: KPL76_05130.
* Aminoacetone => Methylglyoxal. Aminoacetone + H2O + Oxygen <=> Methylglyoxal + Ammonia + Hydrogen peroxide (R02529, EC 1.4.3.21). Catalysed by primary-amine oxidase: KPL76_09305.
* Glycine <=> L-Allothreonine. L-Allothreonine <=> Glycine + Acetaldehyde (R06171, EC 4.1.2.48). Catalysed by threonine aldolase: KPL76_05130.
* L-Threonine => 2-Oxobutanoate. L-Threonine <=> 2-Oxobutanoate + Ammonia (R00996, EC 4.3.1.19). Catalysed by threonine dehydratase: KPL76_13835.
* L-Serine => L-Cysteine. L-Serine + Hydrogen sulfide <=> L-Cysteine + H2O (R00891, EC 4.2.1.22). Catalysed by cystathionine beta-synthase: KPL76_02310.
* L-Serine => L-Tryptophan. L-Serine + Indoleglycerol phosphate <=> L-Tryptophan + D-Glyceraldehyde 3-phosphate + H2O (R02722, EC 4.2.1.20). Catalysed by tryptophan synthase alpha chain: trpA (KPL76_11370); tryptophan synthase beta chain: trpB (KPL76_11375).
* D-Glycerate => 2-Phospho-D-glycerate. D-Glycerate + ATP <=> 2-Phospho-D-glycerate + ADP (R08572, EC 2.7.1.165). Catalysed by glycerate 2-kinase: KPL76_05540.
* 2-Phospho-D-glycerate <=> 3-Phospho-D-glycerate (R01518, EC 5.4.2.11). Catalysed by 2,3-bisphosphoglycerate-dependent phosphoglycerate mutase: KPL76_00310.

The pathway described above: Glycine, serine and threonine metabolism - Subtercola sp. PAMC28395
KEGG pathway subt00260
Class: Metabolism > Amino acid metabolism

Serine is derived from 3-phospho-D-glycerate, an intermediate of glycolysis, and glycine is derived from serine. Threonine is an essential amino acid, which animals cannot synthesize. In bacteria and plants, threonine is derived from aspartate.

Modules complete in this genome
* Serine biosynthesis, glycerate-3P => serine (M00020)
* Threonine biosynthesis, aspartate => homoserine => threonine (M00018)
* Glycine cleavage system (M00621)
